Fructose and mannose metabolism - Leishmania panamensis
KEGG pathway lpan00051
Organism: Leishmania panamensis (Eukaryotes > Protists > Euglenozoa > Kinetoplasts)
Derived from the reference map by orthology, which does not show that the pathway is active here.
Only part of this genome's gene assignments is listed here.
Class: Metabolism > Carbohydrate metabolism

GDP-Man biosynthesis, Man => GDP-Man (module M01015, complete in this genome):
(1) D-Mannose => D-Mannose 6-phosphate. ATP + D-Mannose <=> ADP + D-Mannose 6-phosphate (R01326, EC 2.7.1.1). Catalysed by hexokinase: LPMP_210280.
(2) D-Mannose 6-phosphate <=> D-Mannose 1-phosphate (R01818, EC 5.4.2.8). Catalysed by phosphomannomutase: PMM (LPMP_352040).
(3) D-Mannose 1-phosphate => GDP-mannose. GTP + D-Mannose 1-phosphate <=> Diphosphate + GDP-mannose (R00885, EC 2.7.7.13). Catalysed by mannose-1-phosphate guanylyltransferase: GDPMP (LPMP_230120).

Further reactions:
  D-Fructose 6-phosphate <=> D-Mannose 6-phosphate. D-Mannose 6-phosphate <=> D-Fructose 6-phosphate (R00772, EC 5.3.1.8). Catalysed by mannose-6-phosphate isomerase: PMI (LPMP_321670).
  D-Fructose => D-Fructose 6-phosphate. ATP + D-Fructose <=> ADP + D-Fructose 6-phosphate (R00760, EC 2.7.1.1). Catalysed by hexokinase: LPMP_210280.
  D-Fructose 1,6-bisphosphate => D-Fructose 6-phosphate. D-Fructose 1,6-bisphosphate + H2O <=> D-Fructose 6-phosphate + Orthophosphate (R00762, EC 3.1.3.11). Catalysed by fructose-1,6-bisphosphatase I: FBP (LPMP_041110).
  D-Fructose 1,6-bisphosphate <=> D-Glyceraldehyde 3-phosphate. D-Fructose 1,6-bisphosphate <=> Glycerone phosphate + D-Glyceraldehyde 3-phosphate (R01068, EC 4.1.2.13). Catalysed by fructose-bisphosphate aldolase, class I: ALD (LPMP_351290).
  D-Glyceraldehyde 3-phosphate <=> Glycerone phosphate (R01015, EC 5.3.1.1). Catalysed by triosephosphate isomerase (TIM): LPMP_240830.
  D-Fructose 1-phosphate <=> Glycerone phosphate + D-Glyceraldehyde (R02568, EC 4.1.2.13). Catalysed by fructose-bisphosphate aldolase, class I: ALD.

Modules complete in this genome:
  GDP-Man biosynthesis, Man => GDP-Man (M01015)
  GDP-Man biosynthesis, Fru-6P => GDP-Man (M01000)
